Pathway: Protein export - Gleimia hominis
KEGG pathway ghm03060
Organism: Gleimia hominis (Prokaryotes > Bacteria > Actinomycetota > Gleimia)
Derived from the reference map by orthology, which does not show that the pathway is active here.
Class: Genetic Information Processing > Folding, sorting and degradation

Genes:
  secY (CJ187_000595): preprotein translocase subunit SecY [K03076]
  secE (CJ187_000425): preprotein translocase subunit SecE [K03073]
  secG (CJ187_002955): preprotein translocase subunit SecG [K03075]
  secD (CJ187_003435): protein translocase subunit SecD [K03072]
  secF (CJ187_003430): protein translocase subunit SecF [K03074]
  yidC (CJ187_007735): membrane protein insertase YidC [K03217]
  secA (CJ187_001545): preprotein translocase subunit SecA [K03070; EC 7.4.2.8]
  ffh (CJ187_004615): signal recognition particle protein [K03106; EC 3.6.5.4]
  ffs (CJ187_006815): signal recognition particle sRNA small type [K01983]
  ftsY (CJ187_004620): signal recognition particle-docking protein FtsY [K03110]
  tatA (CJ187_003235): twin-arginine translocase TatA/TatE family subunit [K03116]
  tatC (CJ187_003230): twin-arginine translocase subunit TatC [K03118]
  lepB (CJ187_004570): signal peptidase I [K03100; EC 3.4.21.89]
  lspA (CJ187_004095): signal peptidase II [K03101; EC 3.4.23.36]
